5-phospho-alpha-D-ribose 1-diphosphate biosynthesis in Aliidongia dinghuensis

Class: Metabolic intermediate biosynthesis. Proteins placed by automatic annotation (unreviewed entries).

Sub-pathway: 5-phospho-alpha-D-ribose 1-diphosphate from D-ribose 5-phosphate (route I)
Step 1 of 1: ribose-phosphate diphosphokinase (EC 2.7.6.1). Genes: prs (GCM10011611_12130, A0A8J2YQQ6), prs (GCM10011611_60470, A0A8J3E6M4)
  D-ribose 5-phosphate + ATP = 5-phospho-alpha-D-ribose 1-diphosphate + AMP + H(+) [RHEA:15609]

Sub-pathway: 5-phospho-alpha-D-ribose 1-diphosphate from D-ribose 5-phosphate (route II)
Step 3 of 3: ribose 1,5-bisphosphate phosphokinase (EC 2.7.4.23); thymidine phosphorylase (EC 2.4.2.4). Genes: phnN (GCM10011611_66710, A0A8J3E740)
  alpha-D-ribose 1,5-bisphosphate + ATP = 5-phospho-alpha-D-ribose 1-diphosphate + ADP [RHEA:20109]
  thymidine + phosphate = 2-deoxy-alpha-D-ribose 1-phosphate + thymine [RHEA:16037]

Not placed at a step:
Member: phosphopentomutase (EC 5.4.2.7). Genes: deoB (GCM10011611_29750, A0A8J2YUJ9)
  alpha-D-ribose 1-phosphate = D-ribose 5-phosphate [RHEA:18793]
  2-deoxy-alpha-D-ribose 1-phosphate = 2-deoxy-D-ribose 5-phosphate [RHEA:27658]
